XMP biosynthesis via de novo pathway in Rhamnella rubrinervis

Class: Purine metabolism. Proteins placed by automatic annotation (unreviewed entries).

Sub-pathway: XMP from IMP
Step 1 of 1: IMP dehydrogenase (EC 1.1.1.205). Genes: FNV43_RR09517 (A0A8K0MJV1)
  IMP + NAD(+) + H2O = XMP + NADH + H(+) [RHEA:11708]
